Peptidoglycan biosynthesis in unclassified Oribacterium (metagenomic species pangenome msp_0995)
Subsystem of Gut microbiome atlas model msp_0995, a genome-scale metabolic model of unclassified Oribacterium (metagenomic species pangenome msp_0995). It holds 8 reactions.
The model file names no subsystems; reactions are grouped by the subsystem or pathway that their identifiers have in BiGG, VMH, KEGG or MetaCyc, so a group may be only a fragment of its pathway.

reaction | equation | compartment | EC | gene rule | PMID
rxn03140: UDP-N-acetylmuramoyl-L-alanyl-D-glutamyl-L-lysine:alanyl-D-alanine | ATP + Ala-Ala + UDP-N-acetylmuramoyl-L-alanyl-D-glutamyl-L-lysine → ADP + Phosphate + H+ + UDP-N-acetylmuramoyl-L-alanyl-D-glutamyl-L-lysyl-D-alanyl-D-alanine | cytosol | 6.3.2.10 | - | -
rxn03141: UDP-N-acetylmuramoyl-L-alanyl-D-glutamyl-L-lysine:alanyl-D-alanine | ATP + Ala-Ala + UDP-N-acetylmuramoyl-L-alanyl-gamma-D-glutamyl-L-lysine → ADP + Phosphate + H+ + UDPMurAc(oyl-L-Ala-D-gamma-Glu-L-Lys-D-Ala-D-Ala) | cytosol | 6.3.2.10 | - | -
rxn03903: UDPMurAc(oyl-L-Ala-D-gamma-Glu-L-Lys-D-Ala-D-Ala):undecaprenyl- | Undecaprenylphosphate + UDPMurAc(oyl-L-Ala-D-gamma-Glu-L-Lys-D-Ala-D-Ala) ⇌ UMP + MurAc(oyl-L-Ala-D-gamma-Glu-L-Lys-D-Ala-D-Ala)-diphospho- undecaprenol | cytosol | 2.7.8.13 | - | -
rxn03904: UDPMurAc(oyl-L-Ala-D-gamma-Glu-L-Lys-D-Ala-D-Ala):undecaprenyl- | Undecaprenylphosphate + UDP-N-acetylmuramoyl-L-alanyl-D-glutamyl-6-carboxy-L-lysyl-D-alanyl- D-alanine ⇌ UMP + Undecaprenyl-diphospho-N-acetylmuramoyl-L-alanyl-D-glutamyl-meso-2-6-diaminopimeloyl-D-alanyl-D-alanine | cytosol | 2.7.8.13 | - | -
rxn03408: UDP-N-acetylglucosamine-N-acetylmuramyl-(pentapeptide)pyrophosphoryl-undecaprenol N-acetylglucosamine transferase | UDP-N-acetylglucosamine + Undecaprenyl-diphospho-N-acetylmuramoyl-L-alanyl-D-glutamyl-meso-2-6-diaminopimeloyl-D-alanyl-D-alanine ⇌ UDP + Undecaprenyl-diphospho-N-acetylmuramoyl--N-acetylglucosamine-L-ala-D-glu-meso-2-6-diaminopimeloyl-D-ala-D-ala | cytosol | 2.4.1.227 | - | -
rxn03933: UDP-N-acetylglucosamine-N-acetylmuramyl-(pentapeptide)pyrophosphoryl-undecaprenol N-acetylglucosamine transferase | UDP-N-acetylglucosamine + MurAc(oyl-L-Ala-D-gamma-Glu-L-Lys-D-Ala-D-Ala)-diphospho- undecaprenol ⇌ UDP + Undecaprenyl-diphospho-N-acetylmuramoyl-(N-acetylglucosamine)-L-alanyl-gamma-D-glutamyl-L-lysyl-D-alanyl-D-alanine | cytosol | 2.4.1.227 | - | -
rxn03407: Undecaprenyl-diphospho-N-acetylmuramoyl-(N-acetylglucosamine)- | ATP + NH3 + Undecaprenyl-diphospho-N-acetylmuramoyl-(N-acetylglucosamine)-L-alanyl-gamma-D-glutamyl-L-lysyl-D-alanyl-D-alanine → ADP + Phosphate + H+ + Undecaprenyl-diphospho-N-acetylmuramoyl-(N-acetylglucosamine)-L-alanyl-D-isoglutaminyl-L-lysyl-D-alanyl-D-alanine | cytosol | 6.3.1.2 | - | -
rxn03901: Undecaprenyl-diphosphate phosphohydrolase | H2O + Bactoprenyl diphosphate → Phosphate + H+ + Undecaprenylphosphate | cytosol | 3.6.1.27 | - | -